Flp/Tad pili in Maioricimonas rarisocia Mal4

Genome GCF_007747795.1 (Planctomycetota); 10 of 12 orthologous groups present.

- CpaA, Flp/Tad pilus assembly peptidase CpaA/TadV (COG4960): Mal4_RS16205 (WP_145370237.1, 158 aa), Mal4_RS24700 (WP_145371995.1, 183 aa)
- CpaB, Flp/Tad pilus assembly protein CpaB/RcpC (COG3745): Mal4_RS07645 (WP_145368057.1, 244 aa), Mal4_RS24705 (WP_145371996.1, 343 aa), Mal4_RS27640 (WP_145372635.1, 340 aa)
- CpaC, Flp/Tad pilus assembly secretin CpaC/RcpA (COG4964): Mal4_RS11685 (WP_197444335.1, 725 aa), Mal4_RS24710 (WP_145371997.1, 604 aa)
- CpaE, Flp/Tad pilus assembly ATPase CpaE/TadZ, contains N-terminal REC/TadZ_N domain (COG4963): Mal4_RS08240 (WP_197444221.1, 386 aa), Mal4_RS16195 (WP_145370235.1, 417 aa), Mal4_RS24715 (WP_145371998.1, 401 aa)
- CpaF, Flp/Tad pilus assembly ATPase CpaF/TadA (COG4962): Mal4_RS07640 (WP_197444195.1, 644 aa), Mal4_RS14735 (WP_145369966.1, 372 aa), Mal4_RS16190 (WP_145370234.1, 471 aa), Mal4_RS22545 (WP_145371496.1, 440 aa), Mal4_RS27630 (WP_145372631.1, 443 aa)
- Flp, Flp/Tad pilus pilin protein Flp (COG3847): Mal4_RS09375 (WP_145368589.1, 57 aa), Mal4_RS24695 (WP_145371994.1, 57 aa)
- TadB, Flp/Tad pilus assembly platform protein TadB (COG4965): Mal4_RS07630 (WP_145368054.1, 282 aa), Mal4_RS16180 (WP_145370232.1, 309 aa), Mal4_RS16185 (WP_145370233.1, 257 aa), Mal4_RS22550 (WP_231746614.1, 324 aa), Mal4_RS22960 (WP_145371632.1, 322 aa), Mal4_RS27625 (WP_145372629.1, 282 aa)
- TadC, Flp/Tad pilus assembly platform protein TadC (COG2064): Mal4_RS22555 (WP_145371499.1, 311 aa), Mal4_RS27620 (WP_145372627.1, 399 aa)
- TadD, Flp/Tad pilus assembly pilotin TadD, contains TPR repeats (COG5010): Mal4_RS07235 (WP_197444181.1, 1454 aa), Mal4_RS18790 (WP_145370704.1, 484 aa), Mal4_RS20125 (WP_145370947.1, 105 aa), Mal4_RS21645 (WP_145371228.1, 808 aa), Mal4_RS23855 (WP_197443772.1, 931 aa), Mal4_RS23995 (WP_145371863.1, 803 aa), Mal4_RS28840 (WP_197444161.1, 402 aa)
- TadE, Flp/Tad pilus assembly protein TadE/TadG (TadG includes C-terminal von Willebrand factor A (vWFA) domain) (COG4961): Mal4_RS16010 (WP_145370203.1, 140 aa), Mal4_RS21835 (WP_145371265.1, 160 aa), Mal4_RS27645 (WP_145372637.1, 135 aa), Mal4_RS28045 (WP_145372808.1, 164 aa), Mal4_RS28050 (WP_145372811.1, 164 aa)
Not found in this genome: RcpB (COG6008), TadF (COG6007)
